Organism: Leptospirillum ferriphilum ML-04, genome GCF_000299235.1 (Other_Bacteria); 10 of 21 orthologous groups of one pathway present.

- TufA, Translation elongation factor EF-Tu, a GTPase (COG0050): LFML04_RS07680 (WP_014961301.1, 399 aa)
- Pth, Peptidyl-tRNA hydrolase (COG0193; EC 3.1.1.29): LFML04_RS07830 (WP_014961328.1, 187 aa)
  an N-acyl-L-alpha-aminoacyl-tRNA + H2O = an N-acyl-L-amino acid + a tRNA + H(+)
- PrfA, Protein chain release factor RF1 (COG0216): LFML04_RS10860 (WP_014961931.1, 361 aa)
- Efp, Translation elongation factor P (EF-P)/translation initiation factor 5A (eIF-5A) (COG0231): LFML04_RS07350 (WP_014961240.1, 191 aa)
- Tsf, Translation elongation factor EF-Ts (COG0264): LFML04_RS11430 (WP_228369405.1, 212 aa)
- InfC, Translation initiation factor IF-3 (COG0290): LFML04_RS00510 (WP_077397768.1, 192 aa)
- InfA, Translation initiation factor IF-1 (COG0361): LFML04_RS07595 (WP_023525343.1, 72 aa)
- InfB, Translation initiation factor IF-2, a GTPase (COG0532): LFML04_RS05115 (WP_014960797.1, 871 aa)
- PrfB, Protein chain release factor PrfB (COG1186): LFML04_RS09165 (WP_218668724.1, 383 aa)
- PrfC, Peptide chain release factor RF-3 (COG4108): LFML04_RS00855 (WP_050995626.1, 551 aa)
Not found in this genome: SUI1 (COG0023), FusA (COG0480), SUI2 (COG1093), GCD2 (COG1184), eRF1 (COG1503), GCD7 (COG1601), TIF6 (COG1976), EFB1 (COG2092), SelB (COG3276), TEF1 (COG5256), GCD11 (COG5257)

Pathway or system: Translation factors.
